# miR-496-3p (seed GUAUUAC)

Organism: Rattus norvegicus
Source: TargetScanHuman 8.0
Method: default predictions from seed matches in 3' UTRs; a lower score predicts stronger repression; sites lie in this species' sequence aligned to the human 3' UTR, and genes are matched by the human symbol

Members: rno-miR-496-3p AGUAUUACAUGGCCAAUCUCC

Cumulative weighted context++ score -0.4 or lower (2):
Mast2, Ppil1

Score from -0.4 to -0.2 (17):
Epb41l2, Ptpn12, Tfap2b, Ccn1, Zfp24, Tmem67, Dok7, Tafa2, Daam2, Amfr, Kctd21, Lmo3, Tbx15, Eif3j, Itsn1, Pfkfb3, Chd1l

Score weaker than -0.2, or not scored (104):
- Ago3 (argonaute RISC catalytic component 3)
- Ankh (ANKH inorganic pyrophosphate transport regulator)
- Ankrd9 (ankyrin repeat domain 9)
- Atg14 (autophagy related 14)
- Atp2b2 (ATPase plasma membrane Ca2+ transporting 2)
- Atrn (attractin)
- Atrx (ATRX, chromatin remodeler)
- Bach1 (BACH transcriptional regulator 1)
- Btaf1 (B-TFIID TATA-box binding protein associated factor 1)
- C1orf112
- Capza1 (capping actin protein of muscle Z-line subunit alpha 1)
- Ccser1 (coiled-coil serine-rich protein 1)
- Cdh6 (cadherin 6)
- Cdyl2 (chromodomain Y-like 2)
- Cntnap2 (contactin associated protein 2)
- Col13a1 (collagen type XIII alpha 1 chain)
- Cops7b (COP9 signalosome subunit 7B)
- Cul4b (cullin 4B)
- Cyria (CYFIP related Rac1 interactor A)
- Dcbld2 (discoidin, CUB and LCCL domain containing 2)
- Dhx30 (DExH-box helicase 30)
- Dnajc18 (DnaJ heat shock protein family (Hsp40) member C18)
- Donson (DNA replication fork stabilization factor DONSON)
- Dpp10 (dipeptidyl peptidase like 10)
- Dync1i2 (dynein cytoplasmic 1 intermediate chain 2)
- Ehd3 (EH-domain containing 3)
- Ermn (ermin)
- Esr1 (estrogen receptor 1)
- Faf2 (Fas associated factor family member 2)
- Fstl4 (follistatin-like 4)
- Gabrb2 (gamma-aminobutyric acid type A receptor subunit beta 2)
- Gbx2 (gastrulation brain homeobox 2)
- Gdf6 (growth differentiation factor 6)
- Get4 (guided entry of tail-anchored proteins factor 4)
- Gfra1 (GDNF family receptor alpha 1)
- Gpatch2l (G patch domain containing 2-like)
- Grid1 (glutamate ionotropic receptor delta type subunit 1)
- Grik2 (glutamate ionotropic receptor kainate type subunit 2)
- Hivep2 (HIVEP zinc finger 2)
- Hook3 (hook microtubule-tethering protein 3)
- Ifnar2 (interferon alpha and beta receptor subunit 2)
- Ikzf2 (IKAROS family zinc finger 2)
- Iqck (IQ motif containing K)
- Iqub (IQ motif and ubiquitin domain containing)
- Itgb3bp (integrin subunit beta 3 binding protein)
- Kif24 (kinesin family member 24)
- Kif2a (kinesin family member 2A)
- Kmt5b (lysine methyltransferase 5B)
- Larp1 (La ribonucleoprotein 1, translational regulator)
- Larp4 (La ribonucleoprotein 4)
- Lrp1b (LDL receptor related protein 1B)
- Lrrtm3 (leucine rich repeat transmembrane neuronal 3)
- Lyn (LYN proto-oncogene, Src family tyrosine kinase)
- Mgat2 (alpha-1,6-mannosyl-glycoprotein 2-beta-N-acetylglucosaminyltransferase)
- Mideas (mitotic deacetylase associated SANT domain protein)
- Mier1 (MIER1 transcriptional regulator)
- Mon2 (MON2 regulator of endosome-to-Golgi trafficking)
- Mpzl1 (myelin protein zero-like 1)
- Msantd3 (Myb/SANT DNA binding domain containing 3)
- Msantd4 (Myb/SANT DNA binding domain containing 4 with coiled-coils)
- Naa15 (N(alpha)-acetyltransferase 15, NatA auxiliary subunit)
- Nacc2 (NACC family member 2)
- Nol7 (nucleolar protein 7)
- Osbpl10 (oxysterol binding protein-like 10)
- Paxbp1 (PAX3 and PAX7 binding protein 1)
- Pcsk1 (proprotein convertase subtilisin/kexin type 1)
- Pde4d (phosphodiesterase 4D)
- Per1 (period circadian regulator 1)
- Prex1 (phosphatidylinositol-3,4,5-trisphosphate-dependent Rac exchange factor 1)
- Prmt7 (protein arginine methyltransferase 7)
- Rabl3 (RAB, member of RAS oncogene family-like 3)
- Rad51d (RAD51 paralog D)
- Reps2 (RALBP1 associated Eps domain containing 2)
- Rgs4 (regulator of G-protein signaling 4)
- Rlim (ring finger protein, LIM domain interacting)
- Rnf11 (ring finger protein 11)
- Rock2 (Rho-associated coiled-coil containing protein kinase 2)
- Samd4a (sterile alpha motif domain containing 4A)
- Sec14l1 (SEC14-like lipid binding 1)
- Sephs1 (selenophosphate synthetase 1)
- Septin7 (septin 7)
- Sh3d19 (SH3 domain containing 19)
- Slc25a24 (solute carrier family 25 member 24)
- Slc25a26 (solute carrier family 25 member 26)
- Smap1 (small ArfGAP 1)
- Sox18 (SRY-box transcription factor 18)
- Spice1 (spindle and centriole associated protein 1)
- Srek1 (splicing regulatory glutamic acid and lysine rich protein 1)
- St13 (ST13, Hsp70 interacting protein)
- Strn3 (striatin 3)
- Syt11 (synaptotagmin 11)
- Tbc1d15 (TBC1 domain family, member 15)
- Tmcc1 (transmembrane and coiled-coil domain family 1)
- Tmem158 (transmembrane protein 158)
- Ttc14 (tetratricopeptide repeat domain 14)
- U2surp (U2 snRNP-associated SURP domain containing)
- Usp15 (ubiquitin specific peptidase 15)
- Wasf3 (WASP family member 3)
- Wbp4 (WW domain binding protein 4)
- Wdfy1 (WD repeat and FYVE domain containing 1)
- Wwc2 (WW and C2 domain containing 2)
- Zbtb10 (zinc finger and BTB domain containing 10)
- Zfp592 (zinc finger protein 592)
- ZNF207
